AMP biosynthesis via de novo pathway in Enterococcus termitis

Class: Purine metabolism. Proteins placed by automatic annotation (unreviewed entries).

Sub-pathway: AMP from IMP
Step 1 of 2: adenylosuccinate synthase (EC 6.3.4.4). Genes: purA (BCR25_04515, A0A1E5GW43)
  IMP + L-aspartate + GTP = N(6)-(1,2-dicarboxyethyl)-AMP + GDP + phosphate + 2 H(+) [RHEA:15753]
Step 2 of 2: adenylosuccinate lyase (EC 4.3.2.2). Genes: BCR25_17150 (A0A1E5H043)
  (2S)-2-[5-amino-1-(5-phospho-beta-D-ribosyl)imidazole-4-carboxamido]succinate = 5-amino-1-(5-phospho-beta-D-ribosyl)imidazole-4-carboxamide + fumarate [RHEA:23920]
  N(6)-(1,2-dicarboxyethyl)-AMP = fumarate + AMP [RHEA:16853]
